Organism: Pseudomonas vranovensis. Proteins placed by automatic annotation (unreviewed entries).

Sub-pathway: 3-deoxy-D-manno-octulosonate from D-ribulose 5-phosphate
Step 2 of 3: 3-deoxy-8-phosphooctulonate synthase (EC 2.5.1.55). Genes: kdsA (BHU25_10755, A0A423DSH2)
  D-arabinose 5-phosphate + phosphoenolpyruvate + H2O = 3-deoxy-alpha-D-manno-2-octulosonate-8-phosphate + phosphate [RHEA:14053]

Pathway: 3-deoxy-D-manno-octulosonate biosynthesis (carbohydrate biosynthesis) in Pseudomonas vranovensis.
